protein N-glycosylation initial phase (eukaryotic)

Organism: Olea europaea var. sylvestris
Source: Oeuropaea_sylvestrisCyc enzyme list, placed on PMN pathways by enzyme name (computationally predicted pathway/genome database)

Identifier: MANNOSYL-CHITO-DOLICHOL-BIOSYNTHESIS
Synonyms: mannosyl-chito-dolichol biosynthesis; eukaryotic N-linked glycosylation initial steps; dolichyl-diphosphooligosaccharide biosynthesis and attachment
Pathway class: Oligosaccharide Biosynthesis; Protein Glycosylation
Linked pathways: Glc3Man9(GlcNAc)2-[protein] -> protein N-glycosylation (yeast) processing in the ER; UDP-α-D-glucose -> UDP-α-D-glucose biosynthesis I; GDP-α-D-mannose -> GDP-mannose biosynthesis; a dolichyl phosphate -> dolichol and dolichyl phosphate biosynthesis
Evidence in the reference record: experimental
References: PMID 11278778, 10336995, 9878760, 16100113, 15615718, 8472892, 3896128

Summary (from the reference record of this pathway):
General Information: Eukaryotes synthesize asparagine-linked glycans using the lipid-linked precursor, dolichyl-diphosphooligosaccharide. Animals, plants, most fungi, Dictyostelium discoideum (slime mold), and Euglena gracilis use this tetradecasaccharide (14-sugar) precursor, although other protists glycosylate the precursor differently [PMID 15665075, 6088086]. The pathway for N-glycosylation is highly conserved. There is sequence similarity between some of the eukaryotic glycosyltransferases and bacterial transferases involved in murein and lipopolysaccharide biosynthesis. In addition, an N-linked protein glycosylation pathway similar to eukaryotes is found in the archaea (reviewed in [PMID 9878760]). The biosynthetic pathway for this lipid-linked precursor begins with the phosphorylation of dolichol, followed by stepwise addition of sugar residues to form the product dolichyl-diphosphooligosaccharide. This pathway is of particular interest in humans, because defects in the glycosyltransferases involved lead to congenital disorders of glycosylation. The genetic analysis of this pathway in a model organism, the budding yeast Saccharomyces cerevisiae, has helped to elucidate the molecular basis of these disorders (reviewed in [PMID 11306275]). Note that in plants, little information is known concerning the biosynthesis of dolichols [PMID 15336563]. Dolichyl phosphate is the essential carrier lipid for glycosyl residues. Each of the glycosyl residues is added by a specific glycosyltransferase, although not all have been defined [PMID 10517826]. Reactions in this pathway without defined or putative enzymes are indicated as hypothetical. The substrate specificity of these enzymes results in a highly ordered assembly of glycosyl residues [PMID 10336995]. Very little information regarding this pathway is available for the species Arabidopsis thaliana.

Reaction steps:
1. a dolichyl phosphate + UDP-N-acetyl-α-D-glucosamine => N-acetyl-α-D-glucosaminyl-diphosphodolichol + UMP (EC 2.7.8.15; 2.7.8.15-RXN)
   no enzyme is linked to this step in the database
2. N-acetyl-α-D-glucosaminyl-diphosphodolichol + UDP-N-acetyl-α-D-glucosamine => N-acetyl-β-D-glucosaminyl-(1→4)-N-acetyl-α-D-glucosaminyl-diphosphodolichol + H+ + UDP (EC 2.4.1.141; 2.4.1.141-RXN)
   enzyme: N-acetylglucosaminyldiphosphodolichol N-acetylglucosaminyltransferase, encoded by Oeu045484.1
3. N-acetyl-β-D-glucosaminyl-(1→4)-N-acetyl-α-D-glucosaminyl-diphosphodolichol + GDP-α-D-mannose => β-D-Man-(1→4)-β-D-GlcNAc-(1→4)-α-D-GlcNAc-diphosphodolichol + H+ + GDP (EC 2.4.1.142; 2.4.1.142-RXN)
   enzyme: chitobiosyldiphosphodolichol beta-mannosyltransferase, encoded by Oeu044427.1, Oeu002771.1
4. β-D-Man-(1→4)-β-D-GlcNAc-(1→4)-α-D-GlcNAc-diphosphodolichol + GDP-α-D-mannose => α-D-Man-(1→3)-β-D-Man-(1→4)-β-D-GlcNAc-(1→4)-α-D-GlcNAc-diphosphodolichol + H+ + GDP (EC 2.4.1.132; RXN-5462)
   enzyme: GDP-Man:Man1GlcNAc2-PP-dolichol alpha-1,3-mannosyltransferase, encoded by Oeu061361.2, Oeu031026.1
5. α-D-Man-(1→3)-β-D-Man-(1→4)-β-D-GlcNAc-(1→4)-α-D-GlcNAc-diphosphodolichol + GDP-α-D-mannose => α-D-Man-(1→3)-[α-D-Man-(1→6)]-α-D-Man-(1→4)-β-D-GlcNAc-(1→4)-α-D-GlcNAc-diphosphodolichol + H+ + GDP (EC 2.4.1.257; RXN-5463)
   enzyme: GDP-Man:Man2GlcNAc2-PP-dolichol alpha-1,6-mannosyltransferase, encoded by Oeu061361.2, Oeu031026.1
6. α-D-Man-(1→3)-[α-D-Man-(1→6)]-α-D-Man-(1→4)-β-D-GlcNAc-(1→4)-α-D-GlcNAc-diphosphodolichol + 2 GDP-α-D-mannose => α-D-Man-(1→2)-α-D-Man-(1→2)-α-D-Man-(1→3)-[α-D-Man-(1→6)]-β-D-Man-(1→4)-β-D-GlcNAc-(1→4)-α-D-GlcNAc-diphosphodolichol + 2 GDP + 2 H+ (EC 2.4.1.131; RXN-5464)
   enzyme: DP-Man:Man3GlcNAc2-PP-dolichol alpha-1,2-mannosyltransferase, encoded by Oeu011273.2, Oeu043882.1
7. α-D-Man-(1→2)-α-D-Man-(1→2)-α-D-Man-(1→3)-[α-D-Man-(1→6)]-β-D-Man-(1→4)-β-D-GlcNAc-(1→4)-α-D-GlcNAc-diphosphodolichol [in] => α-D-Man-(1→2)-α-D-Man-(1→2)-α-D-Man-(1→3)-[α-D-Man-(1→6)]-β-D-Man-(1→4)-β-D-GlcNAc-(1→4)-α-D-GlcNAc-diphosphodolichol [out] (RXN-16592)
   no enzyme is linked to this step in the database
8. GDP-α-D-mannose + a dolichyl phosphate => a dolichyl β-D-mannosyl phosphate + GDP (EC 2.4.1.83; 2.4.1.83-RXN)
   no enzyme is linked to this step in the database
9. a dolichyl β-D-mannosyl phosphate [in] => a dolichyl β-D-mannosyl phosphate [out] (RXN-16594)
   no enzyme is linked to this step in the database
10. α-D-Man-(1→2)-α-D-Man-(1→2)-α-D-Man-(1→3)-[α-D-Man-(1→6)]-β-D-Man-(1→4)-β-D-GlcNAc-(1→4)-α-D-GlcNAc-diphosphodolichol + a dolichyl β-D-mannosyl phosphate => α-D-Man-(1→2)-α-D-Man-(1→2)-α-D-Man-(1→3)-[α-D-Man-(1→3)-α-D-Man-(1→6)]-β-D-Man-(1→4)-β-D-GlcNAc-(1→4)-α-D-GlcNAc-diphosphodolichol + a dolichyl phosphate + H+ (EC 2.4.1.258; RXN-5466)
   enzyme: dolichyl-P-Man:Man5GlcNAc2-PP-dolichol alpha-1,3-mannosyltransferase, encoded by Oeu048346.1
   follows step 7
11. α-D-Man-(1→2)-α-D-Man-(1→2)-α-D-Man-(1→3)-[α-D-Man-(1→3)-α-D-Man-(1→6)]-β-D-Man-(1→4)-β-D-GlcNAc-(1→4)-α-D-GlcNAc-diphosphodolichol + a dolichyl β-D-mannosyl phosphate => α-D-Man-(1→2)-α-D-Man-(1→2)-α-D-Man-(1→3)-[α-D-Man-(1→2)-α-D-Man-(1→3)-α-D-Man-(1→6)]-β-D-Man-(1→4)-β-D-GlcNAc-(1→4)-α-D-GlcNAc-diphosphodolichol + a dolichyl phosphate + H+ (EC 2.4.1.259; RXN-5467)
   enzyme: (mannosyl)6-(N-acetylglucosaminyl)2-diphosphodolichol:dolichyl beta-D-mannosyl phosphate mannosyl transferase, encoded by Oeu059263.1, Oeu035674.1
12. α-D-Man-(1→2)-α-D-Man-(1→2)-α-D-Man-(1→3)-[α-D-Man-(1→2)-α-D-Man-(1→3)-α-D-Man-(1→6)]-β-D-Man-(1→4)-β-D-GlcNAc-(1→4)-α-D-GlcNAc-diphosphodolichol + a dolichyl β-D-mannosyl phosphate => α-D-Man-a-(1→2)-α-D-Man-(1→2)-α-D-Man-(1→3)-[α-D-Man-(1→2)-α-D-Man-(1→3)-[α-D-Man-(1→6)]-α-D-Man-(1→6)]-β-D-Man-(1→4)-β-D-GlcNAc-(1→4)-α-D-GlcNAc-diphosphodolichol + a dolichyl phosphate + H+ (EC 2.4.1.260; RXN-5468)
   enzyme: dolichyl-P-Man:Man7GlcNAc2-PP-dolichol alpha-1,6-mannosyltransferase, encoded by Oeu031853.1, Oeu037443.2
13. α-D-Man-a-(1→2)-α-D-Man-(1→2)-α-D-Man-(1→3)-[α-D-Man-(1→2)-α-D-Man-(1→3)-[α-D-Man-(1→6)]-α-D-Man-(1→6)]-β-D-Man-(1→4)-β-D-GlcNAc-(1→4)-α-D-GlcNAc-diphosphodolichol + a dolichyl β-D-mannosyl phosphate => α-D-Man-(1→2)-α-D-Man-(1→2)-α-D-Man-(1→3)-[α-D-Man-(1→2)-α-D-Man-(1→3)-[α-D-Man-(1→2)-α-D-Man-(1→6)]-α-D-Man-(1→6)]-β-D-Man-(1→4)-β-D-GlcNAc-(1→4)-α-D-GlcNAc-diphosphodolichol + a dolichyl phosphate + H+ (EC 2.4.1.261; RXN-5469)
   enzyme: (mannosyl)8-(N-acetylglucosaminyl)2-diphosphodolichol:dolichyl beta-D-mannosyl phosphate mannosyl transferase, encoded by Oeu059263.1, Oeu035674.1
14. a dolichyl phosphate + UDP-α-D-glucose => a dolichyl β-D-glucosyl phosphate + UDP (EC 2.4.1.117; 2.4.1.117-RXN)
   enzyme: UDP-glucose:dolichyl-phosphate glucosyltransferase, encoded by Oeu064381.1, Oeu064382.1
15. a dolichyl β-D-glucosyl phosphate [in] => a dolichyl β-D-glucosyl phosphate [out] (RXN-16593)
   no enzyme is linked to this step in the database
16. α-D-Man-(1→2)-α-D-Man-(1→2)-α-D-Man-(1→3)-[α-D-Man-(1→2)-α-D-Man-(1→3)-[α-D-Man-(1→2)-α-D-Man-(1→6)]-α-D-Man-(1→6)]-β-D-Man-(1→4)-β-D-GlcNAc-(1→4)-α-D-GlcNAc-diphosphodolichol + a dolichyl β-D-glucosyl phosphate => α-D-Glc-(1→3)-α-D-Man-(1→2)-α-D-Man-(1→2)-α-D-Man-(1→3)-[α-D-Man-(1→2)-α-D-Man-(1→3)-[α-D-Man-(1→2)-α-D-Man-(1→6)]-α-D-Man-(1→6)]-β-D-Man-(1→4)-β-D-GlcNAc-(1→4)-α-D-GlcNAc-diphosphodolichol + a dolichyl phosphate + H+ (EC 2.4.1.267; RXN-5470)
   enzyme: (mannosyl)9-(N-acetylglucosaminyl)2-diphosphodolichol glucosyltransferase, encoded by Oeu030776.1
   follows step 13
17. α-D-Glc-(1→3)-α-D-Man-(1→2)-α-D-Man-(1→2)-α-D-Man-(1→3)-[α-D-Man-(1→2)-α-D-Man-(1→3)-[α-D-Man-(1→2)-α-D-Man-(1→6)]-α-D-Man-(1→6)]-β-D-Man-(1→4)-β-D-GlcNAc-(1→4)-α-D-GlcNAc-diphosphodolichol + a dolichyl β-D-glucosyl phosphate => α-D-Glc-(1→3)-α-D-Glc-(1→3)-α-D-Man-(1→2)-α-D-Man-(1→2)-α-D-Man-(1→3)-[α-D-Man-(1→2)-α-D-Man-(1→3)-[α-D-Man-(1→2)-α-D-Man-(1→6)]-α-D-Man-(1→6)]-β-D-Man-(1→4)-β-D-GlcNAc-(1→4)-α-D-GlcNAc-diphosphodolichol + a dolichyl phosphate + H+ (EC 2.4.1.265; RXN-5471)
   no enzyme is linked to this step in the database
18. α-D-Glc-(1→3)-α-D-Glc-(1→3)-α-D-Man-(1→2)-α-D-Man-(1→2)-α-D-Man-(1→3)-[α-D-Man-(1→2)-α-D-Man-(1→3)-[α-D-Man-(1→2)-α-D-Man-(1→6)]-α-D-Man-(1→6)]-β-D-Man-(1→4)-β-D-GlcNAc-(1→4)-α-D-GlcNAc-diphosphodolichol + a dolichyl β-D-glucosyl phosphate => α-D-Glc-(1→2)-α-D-Glc-(1→3)-α-D-Glc-(1→3)-α-D-Man-(1→2)-α-D-Man-(1→2)-α-D-Man-(1→3)-[α-D-Man-(1→2)-α-D-Man-(1→3)-[α-D-Man-(1→2)-α-D-Man-(1→6)]-α-D-Man-(1→6)]-β-D-Man-(1→4)-β-D-GlcNAc-(1→4)-α-D-GlcNAc-diphosphodolichol + a dolichyl phosphate + H+ (EC 2.4.1.256; RXN-5472)
   enzyme: dolichyl-P-Glc:Glc2Man9GlcNAc2-PP-dolichol alpha-1,2-glucosyltransferase, encoded by Oeu024347.1
19. α-D-Glc-(1→2)-α-D-Glc-(1→3)-α-D-Glc-(1→3)-α-D-Man-(1→2)-α-D-Man-(1→2)-α-D-Man-(1→3)-[α-D-Man-(1→2)-α-D-Man-(1→3)-[α-D-Man-(1→2)-α-D-Man-(1→6)]-α-D-Man-(1→6)]-β-D-Man-(1→4)-β-D-GlcNAc-(1→4)-α-D-GlcNAc-diphosphodolichol + a [protein]-L-asparagine => a dolichyl diphosphate + Glc3Man9(GlcNAc)2-[protein] [in] + H+ [in] (EC 2.4.99.18; 2.4.1.119-RXN)
   no enzyme is linked to this step in the database

Genes (16): Oeu045484.1, Oeu044427.1, Oeu002771.1, Oeu061361.2, Oeu031026.1, Oeu011273.2, Oeu043882.1, Oeu048346.1, Oeu059263.1, Oeu035674.1, Oeu031853.1, Oeu037443.2, Oeu064381.1, Oeu064382.1, Oeu030776.1, Oeu024347.1
